One subsystem of EMBL GEMs Gryllotalpicola ginsengisoli DSM 22003, a genome-scale metabolic model of Gryllotalpicola ginsengisoli DSM 22003: 3 reactions and 7 genes.
The model file names no subsystems; reactions are grouped by the subsystem or pathway that their identifiers have in BiGG, VMH, KEGG or MetaCyc, so a group may be only a fragment of its pathway.

- Dihydroxyacetone phosphate -> Methylglyoxal + Phosphate in the cytosol. Methylglyoxal synthase (EC 4.2.3.3), encoded by WP_022882334.1 (can also be spontaneous).
- H+ + Methylglyoxal + NADPH -> Acetol + NADP+ in the cytosol. Aldose reductase (methylglyoxal) (EC 1.1.1.-), encoded by WP_022880609.1 or WP_022881782.1 or WP_022881925.1 or WP_022881987.1 or WP_027478913.1.
- H+ + Methylglyoxal + NADPH -> L-Lactaldehyde + NADP+ in the cytosol. L-Lactaldehyde:NADP+ 1-oxidoreductase (EC 1.2.1.49), encoded by WP_022880679.1.

Subsystem: Methylglyoxal Metabolism